A KEGG organism pathway
Organism: Eleginops maclovinus (Patagonian blennie) (Eukaryotes > Animals > Fishes > other Teleostei)
The steps and any description are KEGG's general ones. This genome's genes are matched to them by orthology.

Genes:
* 134862266: membrane cofactor protein-like isoform X1 [K04007]
* 134880595: uncharacterized protein LOC134880595 [K05413]
* 134868284: coxsackievirus and adenovirus receptor [K06788]
* cxadr (134872223): coxsackievirus and adenovirus receptor [K06788]
* vsig8b (134874282): coxsackievirus and adenovirus receptor [K06788]

This pathway is Virion - Adenovirus - Eleginops maclovinus (Patagonian blennie).
KEGG pathway emac03267
Class: Genetic Information Processing > Information processing in viruses
